CTP biosynthesis via de novo pathway in Sphingomonas jeddahensis

Class: Pyrimidine metabolism. Proteins placed by automatic annotation (unreviewed entries).

Sub-pathway: UDP from UMP (UMPK route)
Step 1 of 1: UMP kinase (EC 2.7.4.22). Genes: pyrH (SPHI_01990, A0A1V2EZH0)
  UMP + ATP = UDP + ADP [RHEA:24400]

Sub-pathway: CTP from UDP
Step 2 of 2: CTP synthase (glutamine hydrolyzing) (EC 6.3.4.2). Genes: pyrG (SPHI_18790, A0A1V2ETD8)
  UTP + L-glutamine + ATP + H2O = CTP + L-glutamate + ADP + phosphate + 2 H(+) [RHEA:26426]
  L-glutamine + H2O = L-glutamate + NH4(+) [RHEA:15889]
  UTP + NH4(+) + ATP = CTP + ADP + phosphate + 2 H(+) [RHEA:16597]
